Organism: Cenchrus purpureus
Source: MapMan bin assignment (PLAZA 5.0)

Genes assigned to this bin (2):
- GWHGAORA059077
- GWHGAORA016077

MapMan bin: Polyamine metabolism > spermidine biosynthesis > spermine synthase
Identifier: 8.2.3
Parent bin: Polyamine metabolism > spermidine biosynthesis
